BGIOSGA009392 targets (part 8 of 8)
Oryza sativa Indica Group, PlantRegMap

Method: promoter scan with the factor's binding motif, no further support

Genes with the motif in their promoter, continued:
BGIOSGA034267, BGIOSGA034269, BGIOSGA034270, BGIOSGA034274, BGIOSGA034279, BGIOSGA034281, BGIOSGA034282, BGIOSGA034283, BGIOSGA034284, BGIOSGA034291, BGIOSGA034293, BGIOSGA034295, BGIOSGA034311, BGIOSGA034314, BGIOSGA034315, BGIOSGA034316, BGIOSGA034321, BGIOSGA034322, BGIOSGA034324, BGIOSGA034328, BGIOSGA034332, BGIOSGA034340, BGIOSGA034341, BGIOSGA034345, BGIOSGA034348,
BGIOSGA034351, BGIOSGA034354, BGIOSGA034355, BGIOSGA034356, BGIOSGA034359, BGIOSGA034360, BGIOSGA034364, BGIOSGA034366, BGIOSGA034367, BGIOSGA034369, BGIOSGA034370, BGIOSGA034371, BGIOSGA034372, BGIOSGA034378, BGIOSGA034382, BGIOSGA034383, BGIOSGA034384, BGIOSGA034394, BGIOSGA034396, BGIOSGA034397, BGIOSGA034398, BGIOSGA034401, BGIOSGA034402, BGIOSGA034405, BGIOSGA034406,
BGIOSGA034409, BGIOSGA034410, BGIOSGA034412, BGIOSGA034413, BGIOSGA034414, BGIOSGA034415, BGIOSGA034416, BGIOSGA034417, BGIOSGA034418, BGIOSGA034419, BGIOSGA034420, BGIOSGA034423, BGIOSGA034428, BGIOSGA034432, BGIOSGA034433, BGIOSGA034435, BGIOSGA034437, BGIOSGA034438, BGIOSGA034440, BGIOSGA034441, BGIOSGA034443, BGIOSGA034444, BGIOSGA034447, BGIOSGA034454, BGIOSGA034458,
BGIOSGA034459, BGIOSGA034462, BGIOSGA034463, BGIOSGA034466, BGIOSGA034467, BGIOSGA034470, BGIOSGA034474, BGIOSGA034475, BGIOSGA034476, BGIOSGA034477, BGIOSGA034483, BGIOSGA034487, BGIOSGA034488, BGIOSGA034489, BGIOSGA034497, BGIOSGA034498, BGIOSGA034499, BGIOSGA034509, BGIOSGA034513, BGIOSGA034515, BGIOSGA034516, BGIOSGA034517, BGIOSGA034519, BGIOSGA034523, BGIOSGA034526,
BGIOSGA034528, BGIOSGA034529, BGIOSGA034530, BGIOSGA034531, BGIOSGA034532, BGIOSGA034534, BGIOSGA034538, BGIOSGA034539, BGIOSGA034540, BGIOSGA034542, BGIOSGA034545, BGIOSGA034547, BGIOSGA034551, BGIOSGA034552, BGIOSGA034553, BGIOSGA034554, BGIOSGA034555, BGIOSGA034558, BGIOSGA034562, BGIOSGA034563, BGIOSGA034570, BGIOSGA034572, BGIOSGA034576, BGIOSGA034578, BGIOSGA034583,
BGIOSGA034584, BGIOSGA034585, BGIOSGA034586, BGIOSGA034587, BGIOSGA034588, BGIOSGA034589, BGIOSGA034590, BGIOSGA034592, BGIOSGA034593, BGIOSGA034599, BGIOSGA034600, BGIOSGA034602, BGIOSGA034603, BGIOSGA034604, BGIOSGA034605, BGIOSGA034606, BGIOSGA034614, BGIOSGA034620, BGIOSGA034625, BGIOSGA034627, BGIOSGA034630, BGIOSGA034643, BGIOSGA034644, BGIOSGA034648, BGIOSGA034650,
BGIOSGA034651, BGIOSGA034652, BGIOSGA034653, BGIOSGA034656, BGIOSGA034658, BGIOSGA034663, BGIOSGA034664, BGIOSGA034665, BGIOSGA034666, BGIOSGA034668, BGIOSGA034673, BGIOSGA034679, BGIOSGA034680, BGIOSGA034685, BGIOSGA034686, BGIOSGA034689, BGIOSGA034690, BGIOSGA034693, BGIOSGA034697, BGIOSGA034698, BGIOSGA034699, BGIOSGA034702, BGIOSGA034703, BGIOSGA034704, BGIOSGA034708,
BGIOSGA034718, BGIOSGA034719, BGIOSGA034723, BGIOSGA034725, BGIOSGA034737, BGIOSGA034748, BGIOSGA034749, BGIOSGA034764, BGIOSGA034767, BGIOSGA034769, BGIOSGA034773, BGIOSGA034774, BGIOSGA034775, BGIOSGA034779, BGIOSGA034784, BGIOSGA034786, BGIOSGA034787, BGIOSGA034788, BGIOSGA034793, BGIOSGA034794, BGIOSGA034795, BGIOSGA034797, BGIOSGA034800, BGIOSGA034803, BGIOSGA034804,
BGIOSGA034805, BGIOSGA034807, BGIOSGA034809, BGIOSGA034810, BGIOSGA034811, BGIOSGA034813, BGIOSGA034817, BGIOSGA034818, BGIOSGA034819, BGIOSGA034821, BGIOSGA034823, BGIOSGA034825, BGIOSGA034827, BGIOSGA034828, BGIOSGA034829, BGIOSGA034830, BGIOSGA034831, BGIOSGA034835, BGIOSGA034838, BGIOSGA034841, BGIOSGA034844, BGIOSGA034845, BGIOSGA034846, BGIOSGA034847, BGIOSGA034848,
BGIOSGA034853, BGIOSGA034854, BGIOSGA034856, BGIOSGA034860, BGIOSGA034869, BGIOSGA034873, BGIOSGA034874, BGIOSGA034875, BGIOSGA034876, BGIOSGA034880, BGIOSGA034882, BGIOSGA034883, BGIOSGA034886, BGIOSGA034888, BGIOSGA034909, BGIOSGA034910, BGIOSGA034911, BGIOSGA034912, BGIOSGA034913, BGIOSGA034915, BGIOSGA034916, BGIOSGA034920, BGIOSGA034922, BGIOSGA034925, BGIOSGA034926,
BGIOSGA034927, BGIOSGA034928, BGIOSGA034930, BGIOSGA034931, BGIOSGA034932, BGIOSGA034938, BGIOSGA034943, BGIOSGA034944, BGIOSGA034945, BGIOSGA034947, BGIOSGA034948, BGIOSGA034951, BGIOSGA034952, BGIOSGA034956, BGIOSGA034958, BGIOSGA034959, BGIOSGA034960, BGIOSGA034966, BGIOSGA034969, BGIOSGA034970, BGIOSGA034971, BGIOSGA034972, BGIOSGA034973, BGIOSGA034976, BGIOSGA034977,
BGIOSGA034983, BGIOSGA034984, BGIOSGA034986, BGIOSGA034988, BGIOSGA034992, BGIOSGA034993, BGIOSGA034997, BGIOSGA034999, BGIOSGA035002, BGIOSGA035003, BGIOSGA035004, BGIOSGA035005, BGIOSGA035006, BGIOSGA035007, BGIOSGA035011, BGIOSGA035013, BGIOSGA035016, BGIOSGA035020, BGIOSGA035026, BGIOSGA035027, BGIOSGA035028, BGIOSGA035033, BGIOSGA035043, BGIOSGA035047, BGIOSGA035050,
BGIOSGA035051, BGIOSGA035057, BGIOSGA035058, BGIOSGA035059, BGIOSGA035061, BGIOSGA035063, BGIOSGA035065, BGIOSGA035068, BGIOSGA035069, BGIOSGA035070, BGIOSGA035072, BGIOSGA035073, BGIOSGA035088, BGIOSGA035090, BGIOSGA035091, BGIOSGA035093, BGIOSGA035105, BGIOSGA035106, BGIOSGA035107, BGIOSGA035113, BGIOSGA035117, BGIOSGA035118, BGIOSGA035123, BGIOSGA035124, BGIOSGA035127,
BGIOSGA035134, BGIOSGA035135, BGIOSGA035136, BGIOSGA035140, BGIOSGA035145, BGIOSGA035155, BGIOSGA035157, BGIOSGA035158, BGIOSGA035159, BGIOSGA035161, BGIOSGA035165, BGIOSGA035166, BGIOSGA035169, BGIOSGA035172, BGIOSGA035176, BGIOSGA035179, BGIOSGA035180, BGIOSGA035183, BGIOSGA035191, BGIOSGA035198, BGIOSGA035199, BGIOSGA035202, BGIOSGA035203, BGIOSGA035205, BGIOSGA035206,
BGIOSGA035208, BGIOSGA035210, BGIOSGA035212, BGIOSGA035220, BGIOSGA035221, BGIOSGA035225, BGIOSGA035227, BGIOSGA035232, BGIOSGA035235, BGIOSGA035236, BGIOSGA035237, BGIOSGA035244, BGIOSGA035249, BGIOSGA035250, BGIOSGA035252, BGIOSGA035253, BGIOSGA035254, BGIOSGA035255, BGIOSGA035256, BGIOSGA035259, BGIOSGA035262, BGIOSGA035266, BGIOSGA035268, BGIOSGA035269, BGIOSGA035270,
BGIOSGA035274, BGIOSGA035275, BGIOSGA035278, BGIOSGA035279, BGIOSGA035281, BGIOSGA035284, BGIOSGA035286, BGIOSGA035287, BGIOSGA035293, BGIOSGA035300, BGIOSGA035302, BGIOSGA035304, BGIOSGA035305, BGIOSGA035306, BGIOSGA035308, BGIOSGA035310, BGIOSGA035311, BGIOSGA035322, BGIOSGA035334, BGIOSGA035335, BGIOSGA035336, BGIOSGA035339, BGIOSGA035340, BGIOSGA035349, BGIOSGA035351,
BGIOSGA035356, BGIOSGA035358, BGIOSGA035361, BGIOSGA035362, BGIOSGA035363, BGIOSGA035366, BGIOSGA035368, BGIOSGA035371, BGIOSGA035374, BGIOSGA035376, BGIOSGA035380, BGIOSGA035381, BGIOSGA035384, BGIOSGA035386, BGIOSGA035387, BGIOSGA035389, BGIOSGA035391, BGIOSGA035392, BGIOSGA035393, BGIOSGA035403, BGIOSGA035404, BGIOSGA035405, BGIOSGA035409, BGIOSGA035410, BGIOSGA035413,
BGIOSGA035414, BGIOSGA035418, BGIOSGA035419, BGIOSGA035421, BGIOSGA035425, BGIOSGA035426, BGIOSGA035429, BGIOSGA035430, BGIOSGA035434, BGIOSGA035435, BGIOSGA035436, BGIOSGA035440, BGIOSGA035445, BGIOSGA035447, BGIOSGA035450, BGIOSGA035452, BGIOSGA035454, BGIOSGA035456, BGIOSGA035458, BGIOSGA035462, BGIOSGA035465, BGIOSGA035468, BGIOSGA035470, BGIOSGA035473, BGIOSGA035474,
BGIOSGA035475, BGIOSGA035476, BGIOSGA035480, BGIOSGA035484, BGIOSGA035485, BGIOSGA035487, BGIOSGA035490, BGIOSGA035494, BGIOSGA035498, BGIOSGA035500, BGIOSGA035501, BGIOSGA035508, BGIOSGA035510, BGIOSGA035511, BGIOSGA035513, BGIOSGA035514, BGIOSGA035515, BGIOSGA035516, BGIOSGA035517, BGIOSGA035518, BGIOSGA035520, BGIOSGA035522, BGIOSGA035523, BGIOSGA035524, BGIOSGA035525,
BGIOSGA035526, BGIOSGA035527, BGIOSGA035528, BGIOSGA035529, BGIOSGA035541, BGIOSGA035545, BGIOSGA035546, BGIOSGA035552, BGIOSGA035561, BGIOSGA035562, BGIOSGA035564, BGIOSGA035565, BGIOSGA035566, BGIOSGA035567, BGIOSGA035573, BGIOSGA035576, BGIOSGA035582, BGIOSGA035584, BGIOSGA035585, BGIOSGA035589, BGIOSGA035594, BGIOSGA035595, BGIOSGA035599, BGIOSGA035600, BGIOSGA035601,
BGIOSGA035602, BGIOSGA035608, BGIOSGA035611, BGIOSGA035615, BGIOSGA035619, BGIOSGA035620, BGIOSGA035627, BGIOSGA035628, BGIOSGA035632, BGIOSGA035636, BGIOSGA035637, BGIOSGA035641, BGIOSGA035645, BGIOSGA035647, BGIOSGA035648, BGIOSGA035651, BGIOSGA035652, BGIOSGA035655, BGIOSGA035656, BGIOSGA035657, BGIOSGA035658, BGIOSGA035659, BGIOSGA035663, BGIOSGA035664, BGIOSGA035665,
BGIOSGA035676, BGIOSGA035678, BGIOSGA035679, BGIOSGA035680, BGIOSGA035681, BGIOSGA035683, BGIOSGA035691, BGIOSGA035693, BGIOSGA035694, BGIOSGA035699, BGIOSGA035700, BGIOSGA035701, BGIOSGA035706, BGIOSGA035707, BGIOSGA035709, BGIOSGA035717, BGIOSGA035720, BGIOSGA035724, BGIOSGA035725, BGIOSGA035726, BGIOSGA035727, BGIOSGA035728, BGIOSGA035729, BGIOSGA035730, BGIOSGA035731,
BGIOSGA035736, BGIOSGA035738, BGIOSGA035739, BGIOSGA035741, BGIOSGA035747, BGIOSGA035748, BGIOSGA035751, BGIOSGA035757, BGIOSGA035758, BGIOSGA035759, BGIOSGA035767, BGIOSGA035770, BGIOSGA035775, BGIOSGA035779, BGIOSGA035780, BGIOSGA035782, BGIOSGA035793, BGIOSGA035795, BGIOSGA035796, BGIOSGA035800, BGIOSGA035802, BGIOSGA035803, BGIOSGA035804, BGIOSGA035805, BGIOSGA035806,
BGIOSGA035807, BGIOSGA035808, BGIOSGA035809, BGIOSGA035812, BGIOSGA035813, BGIOSGA035814, BGIOSGA035817, BGIOSGA035819, BGIOSGA035821, BGIOSGA035822, BGIOSGA035824, BGIOSGA035825, BGIOSGA035826, BGIOSGA035828, BGIOSGA035830, BGIOSGA035831, BGIOSGA035832, BGIOSGA035833, BGIOSGA035834, BGIOSGA035835, BGIOSGA035837, BGIOSGA035841, BGIOSGA035842, BGIOSGA035843, BGIOSGA035845,
BGIOSGA035846, BGIOSGA035849, BGIOSGA035852, BGIOSGA035853, BGIOSGA035861, BGIOSGA035862, BGIOSGA035863, BGIOSGA035867, BGIOSGA035868, BGIOSGA035869, BGIOSGA035871, BGIOSGA035872, BGIOSGA035873, BGIOSGA035874, BGIOSGA035875, BGIOSGA035876, BGIOSGA035877, BGIOSGA035879, BGIOSGA035883, BGIOSGA035884, BGIOSGA035885, BGIOSGA035887, BGIOSGA035888, BGIOSGA035890, BGIOSGA035891,
BGIOSGA035892, BGIOSGA035893, BGIOSGA035894, BGIOSGA035896, BGIOSGA035897, BGIOSGA035899, BGIOSGA035900, BGIOSGA035901, BGIOSGA035902, BGIOSGA035904, BGIOSGA035906, BGIOSGA035911, BGIOSGA035912, BGIOSGA035913, BGIOSGA035916, BGIOSGA035918, BGIOSGA035919, BGIOSGA035923, BGIOSGA035925, BGIOSGA035929, BGIOSGA035930, BGIOSGA035933, BGIOSGA035935, BGIOSGA035937, BGIOSGA035938,
BGIOSGA035940, BGIOSGA035950, BGIOSGA035952, BGIOSGA035958, BGIOSGA035959, BGIOSGA035960, BGIOSGA035961, BGIOSGA035965, BGIOSGA035966, BGIOSGA035971, BGIOSGA035973, BGIOSGA035974, BGIOSGA035975, BGIOSGA035977, BGIOSGA035979, BGIOSGA035980, BGIOSGA035984, BGIOSGA035985, BGIOSGA035989, BGIOSGA035990, BGIOSGA035991, BGIOSGA035995, BGIOSGA035998, BGIOSGA036001, BGIOSGA036002,
BGIOSGA036004, BGIOSGA036007, BGIOSGA036008, BGIOSGA036009, BGIOSGA036010, BGIOSGA036014, BGIOSGA036015, BGIOSGA036017, BGIOSGA036018, BGIOSGA036022, BGIOSGA036023, BGIOSGA036027, BGIOSGA036032, BGIOSGA036033, BGIOSGA036039, BGIOSGA036041, BGIOSGA036042, BGIOSGA036043, BGIOSGA036044, BGIOSGA036045, BGIOSGA036049, BGIOSGA036050, BGIOSGA036052, BGIOSGA036053, BGIOSGA036054,
BGIOSGA036056, BGIOSGA036057, BGIOSGA036058, BGIOSGA036059, BGIOSGA036060, BGIOSGA036066, BGIOSGA036067, BGIOSGA036069, BGIOSGA036070, BGIOSGA036071, BGIOSGA036072, BGIOSGA036073, BGIOSGA036075, BGIOSGA036081, BGIOSGA036085, BGIOSGA036091, BGIOSGA036092, BGIOSGA036094, BGIOSGA036095, BGIOSGA036096, BGIOSGA036097, BGIOSGA036098, BGIOSGA036099, BGIOSGA036100, BGIOSGA036108,
BGIOSGA036109, BGIOSGA036114, BGIOSGA036115, BGIOSGA036121, BGIOSGA036123, BGIOSGA036126, BGIOSGA036130, BGIOSGA036132, BGIOSGA036134, BGIOSGA036135, BGIOSGA036136, BGIOSGA036139, BGIOSGA036140, BGIOSGA036145, BGIOSGA036147, BGIOSGA036155, BGIOSGA036156, BGIOSGA036158, BGIOSGA036160, BGIOSGA036162, BGIOSGA036163, BGIOSGA036164, BGIOSGA036165, BGIOSGA036166, BGIOSGA036168,
BGIOSGA036169, BGIOSGA036172, BGIOSGA036180, BGIOSGA036184, BGIOSGA036186, BGIOSGA036187, BGIOSGA036188, BGIOSGA036191, BGIOSGA036195, BGIOSGA036196, BGIOSGA036201, BGIOSGA036202, BGIOSGA036203, BGIOSGA036204, BGIOSGA036206, BGIOSGA036208, BGIOSGA036218, BGIOSGA036226, BGIOSGA036228, BGIOSGA036231, BGIOSGA036234, BGIOSGA036240, BGIOSGA036241, BGIOSGA036244, BGIOSGA036245,
BGIOSGA036246, BGIOSGA036247, BGIOSGA036250, BGIOSGA036251, BGIOSGA036258, BGIOSGA036260, BGIOSGA036261, BGIOSGA036263, BGIOSGA036265, BGIOSGA036266, BGIOSGA036268, BGIOSGA036270, BGIOSGA036273, BGIOSGA036274, BGIOSGA036276, BGIOSGA036284, BGIOSGA036285, BGIOSGA036286, BGIOSGA036292, BGIOSGA036294, BGIOSGA036295, BGIOSGA036298, BGIOSGA036300, BGIOSGA036309, BGIOSGA036313,
BGIOSGA036314, BGIOSGA036316, BGIOSGA036317, BGIOSGA036319, BGIOSGA036328, BGIOSGA036331, BGIOSGA036335, BGIOSGA036339, BGIOSGA036341, BGIOSGA036342, BGIOSGA036343, BGIOSGA036348, BGIOSGA036353, BGIOSGA036354, BGIOSGA036355, BGIOSGA036356, BGIOSGA036358, BGIOSGA036362, BGIOSGA036365, BGIOSGA036369, BGIOSGA036370, BGIOSGA036371, BGIOSGA036372, BGIOSGA036373, BGIOSGA036374,
BGIOSGA036376, BGIOSGA036377, BGIOSGA036378, BGIOSGA036381, BGIOSGA036388, BGIOSGA036389, BGIOSGA036390, BGIOSGA036392, BGIOSGA036394, BGIOSGA036396, BGIOSGA036400, BGIOSGA036401, BGIOSGA036403, BGIOSGA036411, BGIOSGA036415, BGIOSGA036417, BGIOSGA036420, BGIOSGA036421, BGIOSGA036422, BGIOSGA036423, BGIOSGA036424, BGIOSGA036426, BGIOSGA036428, BGIOSGA036431, BGIOSGA036436,
BGIOSGA036438, BGIOSGA036439, BGIOSGA036440, BGIOSGA036441, BGIOSGA036444, BGIOSGA036446, BGIOSGA036447, BGIOSGA036448, BGIOSGA036449, BGIOSGA036452, BGIOSGA036462, BGIOSGA036468, BGIOSGA036470, BGIOSGA036472, BGIOSGA036473, BGIOSGA036474, BGIOSGA036475, BGIOSGA036479, BGIOSGA036480, BGIOSGA036485, BGIOSGA036487, BGIOSGA036492, BGIOSGA036494, BGIOSGA036497, BGIOSGA036499,
BGIOSGA036501, BGIOSGA036508, BGIOSGA036510, BGIOSGA036512, BGIOSGA036513, BGIOSGA036514, BGIOSGA036519, BGIOSGA036521, BGIOSGA036523, BGIOSGA036524, BGIOSGA036526, BGIOSGA036529, BGIOSGA036532, BGIOSGA036533, BGIOSGA036534, BGIOSGA036535, BGIOSGA036537, BGIOSGA036540, BGIOSGA036542, BGIOSGA036543, BGIOSGA036544, BGIOSGA036546, BGIOSGA036548, BGIOSGA036550, BGIOSGA036552,
BGIOSGA036553, BGIOSGA036554, BGIOSGA036558, BGIOSGA036559, BGIOSGA036560, BGIOSGA036561, BGIOSGA036562, BGIOSGA036566, BGIOSGA036569, BGIOSGA036572, BGIOSGA036574, BGIOSGA036578, BGIOSGA036579, BGIOSGA036580, BGIOSGA036581, BGIOSGA036582, BGIOSGA036586, BGIOSGA036588, BGIOSGA036589, BGIOSGA036590, BGIOSGA036591, BGIOSGA036593, BGIOSGA036594, BGIOSGA036596, BGIOSGA036597,
BGIOSGA036598, BGIOSGA036601, BGIOSGA036603, BGIOSGA036606, BGIOSGA036613, BGIOSGA036614, BGIOSGA036616, BGIOSGA036619, BGIOSGA036620, BGIOSGA036622, BGIOSGA036627, BGIOSGA036628, BGIOSGA036629, BGIOSGA036630, BGIOSGA036632, BGIOSGA036633, BGIOSGA036634, BGIOSGA036635, BGIOSGA036636, BGIOSGA036640, BGIOSGA036646, BGIOSGA036647, BGIOSGA036658, BGIOSGA036659, BGIOSGA036660,
BGIOSGA036661, BGIOSGA036662, BGIOSGA036663, BGIOSGA036665, BGIOSGA036666, BGIOSGA036670, BGIOSGA036671, BGIOSGA036672, BGIOSGA036675, BGIOSGA036680, BGIOSGA036685, BGIOSGA036687, BGIOSGA036689, BGIOSGA036698, BGIOSGA036699, BGIOSGA036701, BGIOSGA036703, BGIOSGA036714, BGIOSGA036715, BGIOSGA036716, BGIOSGA036718, BGIOSGA036719, BGIOSGA036721, BGIOSGA036723, BGIOSGA036724,
BGIOSGA036725, BGIOSGA036726, BGIOSGA036728, BGIOSGA036730, BGIOSGA036731, BGIOSGA036739, BGIOSGA036740, BGIOSGA036742, BGIOSGA036743, BGIOSGA036744, BGIOSGA036745, BGIOSGA036746, BGIOSGA036747, BGIOSGA036749, BGIOSGA036750, BGIOSGA036751, BGIOSGA036758, BGIOSGA036765, BGIOSGA036767, BGIOSGA036772, BGIOSGA036778, BGIOSGA036782, BGIOSGA036790, BGIOSGA036791, BGIOSGA036792,
BGIOSGA036796, BGIOSGA036798, BGIOSGA036800, BGIOSGA036801, BGIOSGA036802, BGIOSGA036808, BGIOSGA036809, BGIOSGA036810, BGIOSGA036812, BGIOSGA036813, BGIOSGA036814, BGIOSGA036815, BGIOSGA036818, BGIOSGA036819, BGIOSGA036822, BGIOSGA036825, BGIOSGA036830, BGIOSGA036832, BGIOSGA036834, BGIOSGA036836, BGIOSGA036837, BGIOSGA036843, BGIOSGA036844, BGIOSGA036847, BGIOSGA036853,
BGIOSGA036856, BGIOSGA036857, BGIOSGA036861, BGIOSGA036863, BGIOSGA036867, BGIOSGA036873, BGIOSGA036879, BGIOSGA036880, BGIOSGA036883, BGIOSGA036886, BGIOSGA036889, BGIOSGA036890, BGIOSGA036902, BGIOSGA036903, BGIOSGA036904, BGIOSGA036906, BGIOSGA036908, BGIOSGA036912, BGIOSGA036913, BGIOSGA036923, BGIOSGA036924, BGIOSGA036925, BGIOSGA036929, BGIOSGA036930, BGIOSGA036937,
BGIOSGA036946, BGIOSGA036950, BGIOSGA036951, BGIOSGA036955, BGIOSGA036961, BGIOSGA036962, BGIOSGA036968, BGIOSGA036973, BGIOSGA036975, BGIOSGA036980, BGIOSGA036981, BGIOSGA036984, BGIOSGA036989, BGIOSGA036992, BGIOSGA036993, BGIOSGA036998, BGIOSGA036999, BGIOSGA037000, BGIOSGA037001, BGIOSGA037005, BGIOSGA037007, BGIOSGA037008, BGIOSGA037013, BGIOSGA037014, BGIOSGA037019,
BGIOSGA037021, BGIOSGA037025, BGIOSGA037026, BGIOSGA037027, BGIOSGA037028, BGIOSGA037033, BGIOSGA037034, BGIOSGA037036, BGIOSGA037037, BGIOSGA037039, BGIOSGA037048, BGIOSGA037049, BGIOSGA037050, BGIOSGA037052, BGIOSGA037053, BGIOSGA037054, BGIOSGA037057, BGIOSGA037058, BGIOSGA037060, BGIOSGA037063, BGIOSGA037067, BGIOSGA037068, BGIOSGA037069, BGIOSGA037070, BGIOSGA037071,
BGIOSGA037075, BGIOSGA037077, BGIOSGA037079, BGIOSGA037080, BGIOSGA037081, BGIOSGA037083, BGIOSGA037085, BGIOSGA037087, BGIOSGA037088, BGIOSGA037089, BGIOSGA037090, BGIOSGA037091, BGIOSGA037093, BGIOSGA037094, BGIOSGA037096, BGIOSGA037097, BGIOSGA037100, BGIOSGA037102, BGIOSGA037104, BGIOSGA037107, BGIOSGA037109, BGIOSGA037110, BGIOSGA037111, BGIOSGA037112, BGIOSGA037115,
BGIOSGA037116, BGIOSGA037118, BGIOSGA037121, BGIOSGA037122, BGIOSGA037123, BGIOSGA037126, BGIOSGA037127, BGIOSGA037130, BGIOSGA037131, BGIOSGA037134, BGIOSGA037135, BGIOSGA037136, BGIOSGA037138, BGIOSGA037144, BGIOSGA037146, BGIOSGA037149, BGIOSGA037150, BGIOSGA037154, BGIOSGA037160, BGIOSGA037161, BGIOSGA037170, BGIOSGA037175, BGIOSGA037178, BGIOSGA037185, BGIOSGA037188,
BGIOSGA037190, BGIOSGA037191, BGIOSGA037195, BGIOSGA037196, BGIOSGA037199, BGIOSGA037202, BGIOSGA037206, BGIOSGA037209, BGIOSGA037210, BGIOSGA037211, BGIOSGA037214, BGIOSGA037216, BGIOSGA037218, BGIOSGA037219, BGIOSGA037224, BGIOSGA037225, BGIOSGA037226, BGIOSGA037227, BGIOSGA037232, BGIOSGA037238, BGIOSGA037240, BGIOSGA037243, BGIOSGA037246, BGIOSGA037247, BGIOSGA037248,
BGIOSGA037250, BGIOSGA037266, BGIOSGA037268, BGIOSGA037270, BGIOSGA037272, BGIOSGA037276, BGIOSGA037278, BGIOSGA037279, BGIOSGA037282, BGIOSGA037288, BGIOSGA037292, BGIOSGA037293, BGIOSGA037295, BGIOSGA037301, BGIOSGA037306, BGIOSGA037310, BGIOSGA037315, BGIOSGA037317, BGIOSGA037321, BGIOSGA037324, BGIOSGA037329, BGIOSGA037331, BGIOSGA037335, BGIOSGA037345, BGIOSGA037347,
BGIOSGA037348, BGIOSGA037350, BGIOSGA037351, BGIOSGA037352, BGIOSGA037360, BGIOSGA037365, BGIOSGA037366, BGIOSGA037367, BGIOSGA037369, BGIOSGA037371, BGIOSGA037373, BGIOSGA037374, BGIOSGA037377, BGIOSGA037378, BGIOSGA037382, BGIOSGA037385, BGIOSGA037387, BGIOSGA037389, BGIOSGA037393, BGIOSGA037410, BGIOSGA037413, BGIOSGA037414, BGIOSGA037416, BGIOSGA037418, BGIOSGA037419,
BGIOSGA037420, BGIOSGA037421, BGIOSGA037425, BGIOSGA037426, BGIOSGA037429, BGIOSGA037430, BGIOSGA037432, BGIOSGA037438, BGIOSGA037439, BGIOSGA037442, BGIOSGA037443, BGIOSGA037444, BGIOSGA037445, BGIOSGA037447, BGIOSGA037448, BGIOSGA037450, BGIOSGA037452, BGIOSGA037453, BGIOSGA037454, BGIOSGA037456, BGIOSGA037457, BGIOSGA037458, BGIOSGA037459, BGIOSGA037468, BGIOSGA037469,
BGIOSGA037473, BGIOSGA037474, BGIOSGA037475, BGIOSGA037477, BGIOSGA037484, BGIOSGA037489, BGIOSGA037491, BGIOSGA037492, BGIOSGA037493, BGIOSGA037494, BGIOSGA037495, BGIOSGA037497, BGIOSGA037498, BGIOSGA037499, BGIOSGA037500, BGIOSGA037503, BGIOSGA037505, BGIOSGA037507, BGIOSGA037511, BGIOSGA037512, BGIOSGA037514, BGIOSGA037516, BGIOSGA037521, BGIOSGA037525, BGIOSGA037528,
BGIOSGA037529, BGIOSGA037530, BGIOSGA037531, BGIOSGA037532, BGIOSGA037535, BGIOSGA037536, BGIOSGA037538, BGIOSGA037539, BGIOSGA037545, BGIOSGA037552, BGIOSGA037564, BGIOSGA037565, BGIOSGA037566, BGIOSGA037567, BGIOSGA037568, BGIOSGA037573, BGIOSGA037576, BGIOSGA037577, BGIOSGA037578, BGIOSGA037579, BGIOSGA037580, BGIOSGA037581, BGIOSGA037582, BGIOSGA037583, BGIOSGA037585,
BGIOSGA037587, BGIOSGA037593, BGIOSGA037595, BGIOSGA037597, BGIOSGA037599, BGIOSGA037600, BGIOSGA037601, BGIOSGA037606, BGIOSGA037609, BGIOSGA037610, BGIOSGA037614, BGIOSGA037615, BGIOSGA037616, BGIOSGA037618, BGIOSGA037620, BGIOSGA037621, BGIOSGA037622, BGIOSGA037623, BGIOSGA037624, BGIOSGA037625, BGIOSGA037628, BGIOSGA037633, BGIOSGA037634, BGIOSGA037637, BGIOSGA037639,
BGIOSGA037644, BGIOSGA037646, BGIOSGA037648, BGIOSGA037649, BGIOSGA037654, BGIOSGA037656, BGIOSGA037657, BGIOSGA037659, BGIOSGA037669, BGIOSGA037670, BGIOSGA037671, BGIOSGA037672, BGIOSGA037673, BGIOSGA037675, BGIOSGA037676, BGIOSGA037677, BGIOSGA037679, BGIOSGA037680, BGIOSGA037681, BGIOSGA037682, BGIOSGA037683, BGIOSGA037684, BGIOSGA037688, BGIOSGA037689, BGIOSGA037690,
BGIOSGA037691, BGIOSGA037697, BGIOSGA037698, BGIOSGA037699, BGIOSGA037701, BGIOSGA037703, BGIOSGA037704, BGIOSGA037708, BGIOSGA037709, BGIOSGA037710, BGIOSGA037712, BGIOSGA037714, BGIOSGA037716, BGIOSGA037719, BGIOSGA037722, BGIOSGA037723, BGIOSGA037724, BGIOSGA037726, BGIOSGA037731, BGIOSGA037733, BGIOSGA037734, BGIOSGA037735, BGIOSGA037736, BGIOSGA037738, BGIOSGA037740,
BGIOSGA037741, BGIOSGA037742, BGIOSGA037743, BGIOSGA037749, BGIOSGA037750, BGIOSGA037751, BGIOSGA037752, BGIOSGA037753, BGIOSGA037754, BGIOSGA037757, BGIOSGA037758, BGIOSGA037765, BGIOSGA037769, BGIOSGA037770, BGIOSGA037771, BGIOSGA037773, BGIOSGA037774, BGIOSGA037777, BGIOSGA037784, BGIOSGA037790, BGIOSGA037796, BGIOSGA037798, BGIOSGA037799, BGIOSGA037800, BGIOSGA037801,
BGIOSGA037802, BGIOSGA037808, BGIOSGA037812, BGIOSGA037813, BGIOSGA037815, BGIOSGA037816, BGIOSGA037817, BGIOSGA037818, BGIOSGA037821, BGIOSGA037824, BGIOSGA037825, BGIOSGA037826, BGIOSGA037827, BGIOSGA037830, BGIOSGA037831, BGIOSGA037832, BGIOSGA037836, BGIOSGA037837, BGIOSGA037838, BGIOSGA037845, BGIOSGA037846, BGIOSGA037847, BGIOSGA037850, BGIOSGA037852, BGIOSGA037854,
BGIOSGA037855, BGIOSGA037856, BGIOSGA037858, BGIOSGA037861, BGIOSGA037864, BGIOSGA037867, BGIOSGA037868, BGIOSGA037869, BGIOSGA037871, BGIOSGA037874, BGIOSGA037875, BGIOSGA037878, BGIOSGA037880, BGIOSGA037885, BGIOSGA037886, BGIOSGA037887, BGIOSGA037888, BGIOSGA037889, BGIOSGA037891, BGIOSGA037905, BGIOSGA037906, BGIOSGA037908, BGIOSGA037909, BGIOSGA037916, BGIOSGA037917,
BGIOSGA037926, BGIOSGA037928, BGIOSGA037931, BGIOSGA037933, BGIOSGA037940, BGIOSGA037942, BGIOSGA037945, BGIOSGA037952, BGIOSGA037953, BGIOSGA037954, BGIOSGA037955, BGIOSGA037956, BGIOSGA037957, BGIOSGA037960, BGIOSGA037962, BGIOSGA037969, BGIOSGA037973, BGIOSGA037974, BGIOSGA037976, BGIOSGA037979, BGIOSGA037982, BGIOSGA037983, BGIOSGA037984, BGIOSGA037988, BGIOSGA037989,
BGIOSGA037994, BGIOSGA037998, BGIOSGA038000, BGIOSGA038003, BGIOSGA038004, BGIOSGA038007, BGIOSGA038008, BGIOSGA038009, BGIOSGA038010, BGIOSGA038017, BGIOSGA038030, BGIOSGA038031, BGIOSGA038032, BGIOSGA038034, BGIOSGA038041, BGIOSGA038043, BGIOSGA038046, BGIOSGA038047, BGIOSGA038064, BGIOSGA038080, BGIOSGA038083, BGIOSGA038086, BGIOSGA038088, BGIOSGA038094, BGIOSGA038095,
BGIOSGA038099, BGIOSGA038100, BGIOSGA038106, BGIOSGA038107, BGIOSGA038119, BGIOSGA038124, BGIOSGA038126, BGIOSGA038132, BGIOSGA038133, BGIOSGA038134, BGIOSGA038137, BGIOSGA038139, BGIOSGA038143, BGIOSGA038146, BGIOSGA038148, BGIOSGA038150, BGIOSGA038156, BGIOSGA038157, BGIOSGA038159, BGIOSGA038162, BGIOSGA038165, BGIOSGA038170, BGIOSGA038171, BGIOSGA038173, BGIOSGA038174,
BGIOSGA038176, BGIOSGA038178, BGIOSGA038184, BGIOSGA038186, BGIOSGA038192, BGIOSGA038200, BGIOSGA038211, BGIOSGA038213, BGIOSGA038218, BGIOSGA038221, BGIOSGA038222, BGIOSGA038224, BGIOSGA038225, BGIOSGA038232, BGIOSGA038233, BGIOSGA038235, BGIOSGA038236, BGIOSGA038237, BGIOSGA038239, BGIOSGA038240, BGIOSGA038241, BGIOSGA038243, BGIOSGA038246, BGIOSGA038250, BGIOSGA038253,
BGIOSGA038261, BGIOSGA038268, BGIOSGA038274, BGIOSGA038275, BGIOSGA038282, BGIOSGA038283, BGIOSGA038286, BGIOSGA038287, BGIOSGA038298, BGIOSGA038306, BGIOSGA038318, BGIOSGA038329, BGIOSGA038331, BGIOSGA038340, BGIOSGA038345, BGIOSGA038348, BGIOSGA038361, BGIOSGA038367, BGIOSGA038368, BGIOSGA038369, BGIOSGA038370, BGIOSGA038373, BGIOSGA038376, BGIOSGA038381, BGIOSGA038384,
BGIOSGA038397, BGIOSGA038409, BGIOSGA038411, BGIOSGA038417, BGIOSGA038422, BGIOSGA038427, BGIOSGA038428, BGIOSGA038429, BGIOSGA038434, BGIOSGA038435, BGIOSGA038437, BGIOSGA038449, BGIOSGA038451, BGIOSGA038456, BGIOSGA038459, BGIOSGA038460, BGIOSGA038461, BGIOSGA038470, BGIOSGA038472, BGIOSGA038474, BGIOSGA038478, BGIOSGA038479, BGIOSGA038485, BGIOSGA038486, BGIOSGA038488,
BGIOSGA038490, BGIOSGA038491, BGIOSGA038493, BGIOSGA038494, BGIOSGA038499, BGIOSGA038503, BGIOSGA038504, BGIOSGA038505, BGIOSGA038509, BGIOSGA038513, BGIOSGA038516, BGIOSGA038518, BGIOSGA038529, BGIOSGA038531, BGIOSGA038540, BGIOSGA038544, BGIOSGA038545, BGIOSGA038552, BGIOSGA038554, BGIOSGA038556, BGIOSGA038575, BGIOSGA038576, BGIOSGA038578, BGIOSGA038580, BGIOSGA038581,
BGIOSGA038582, BGIOSGA038583, BGIOSGA038585, BGIOSGA038587, BGIOSGA038592, BGIOSGA038602, BGIOSGA038604, BGIOSGA038608, BGIOSGA038609, BGIOSGA038612, BGIOSGA038617, BGIOSGA038618, BGIOSGA038629, BGIOSGA038633, BGIOSGA038635, BGIOSGA038637, BGIOSGA038640, BGIOSGA038644, BGIOSGA038646, BGIOSGA038650, BGIOSGA038652, BGIOSGA038655, BGIOSGA038657, BGIOSGA038660, BGIOSGA038662,
BGIOSGA038672, BGIOSGA038678, BGIOSGA038679, BGIOSGA038680, BGIOSGA038681, BGIOSGA038682, BGIOSGA038683, BGIOSGA038685, BGIOSGA038689, BGIOSGA038703, BGIOSGA038710, BGIOSGA038718, BGIOSGA038720, BGIOSGA038723, BGIOSGA038726, BGIOSGA038728, BGIOSGA038730, BGIOSGA038733, BGIOSGA038737, BGIOSGA038739, BGIOSGA038740, BGIOSGA038742, BGIOSGA038748, BGIOSGA038751, BGIOSGA038754,
BGIOSGA038755, BGIOSGA038763, BGIOSGA038769, BGIOSGA038774, BGIOSGA038779, BGIOSGA038780, BGIOSGA038791, BGIOSGA038797, BGIOSGA038805, BGIOSGA038809, BGIOSGA038815, BGIOSGA038822, BGIOSGA038827, BGIOSGA038852, BGIOSGA038853, BGIOSGA038855, BGIOSGA038865, BGIOSGA038866, BGIOSGA038868, BGIOSGA038878, BGIOSGA038883, BGIOSGA038894, BGIOSGA038895, BGIOSGA038899, BGIOSGA038900,
BGIOSGA038907, BGIOSGA038908, BGIOSGA038911, BGIOSGA038914, BGIOSGA038915, BGIOSGA038921, BGIOSGA038924, BGIOSGA038932, BGIOSGA038934, BGIOSGA038941, BGIOSGA038944, BGIOSGA038945, BGIOSGA038948, BGIOSGA038949, BGIOSGA038957, BGIOSGA038958, BGIOSGA038959, BGIOSGA038974, BGIOSGA038979, BGIOSGA038991, BGIOSGA038997, BGIOSGA039001, BGIOSGA039006, BGIOSGA039010, BGIOSGA039016,
BGIOSGA039020, BGIOSGA039034, BGIOSGA039035, BGIOSGA039054, BGIOSGA039060, BGIOSGA039065, BGIOSGA039069, BGIOSGA039074, BGIOSGA039075, BGIOSGA039076, BGIOSGA039078, BGIOSGA039080, BGIOSGA039082, BGIOSGA039090, BGIOSGA039092, BGIOSGA039108, BGIOSGA039109, BGIOSGA039120, BGIOSGA039131, BGIOSGA039136, BGIOSGA039137, BGIOSGA039139, BGIOSGA039140, BGIOSGA039143, BGIOSGA039156,
BGIOSGA039160, BGIOSGA039161, BGIOSGA039165, BGIOSGA039169, BGIOSGA039175, BGIOSGA039182, BGIOSGA039187, BGIOSGA039192, BGIOSGA039209, BGIOSGA039212, BGIOSGA039217, BGIOSGA039219, BGIOSGA039233, BGIOSGA039235, BGIOSGA039239, BGIOSGA039252, BGIOSGA039253, BGIOSGA039256, BGIOSGA039264, BGIOSGA039272, BGIOSGA039275, BGIOSGA039280, BGIOSGA039291, BGIOSGA039308, BGIOSGA039312,
BGIOSGA039319, BGIOSGA039335, BGIOSGA039340, BGIOSGA039345, BGIOSGA039365, BGIOSGA039367, BGIOSGA039372, BGIOSGA039404, BGIOSGA039406, BGIOSGA039413, BGIOSGA039417, BGIOSGA039436, BGIOSGA039440, BGIOSGA039441, BGIOSGA039442, BGIOSGA039467, BGIOSGA039476, BGIOSGA039477, BGIOSGA039489, BGIOSGA039500, BGIOSGA039503, BGIOSGA039512, BGIOSGA039522, BGIOSGA039536, BGIOSGA039541,
BGIOSGA039542, BGIOSGA039543, BGIOSGA039544, BGIOSGA039554, BGIOSGA039561, BGIOSGA039591, BGIOSGA039608, BGIOSGA039616, BGIOSGA039619, BGIOSGA039655, BGIOSGA039668, BGIOSGA039670, BGIOSGA039671, BGIOSGA039682, BGIOSGA039688, BGIOSGA039691, BGIOSGA039705, BGIOSGA039707, BGIOSGA039708, BGIOSGA039731, BGIOSGA039737, BGIOSGA039744, BGIOSGA039747, BGIOSGA039750, BGIOSGA039769,
BGIOSGA039782, BGIOSGA039791, BGIOSGA039794, BGIOSGA039797, BGIOSGA039816, BGIOSGA039823, BGIOSGA039830, BGIOSGA039836, BGIOSGA039841, BGIOSGA039842, BGIOSGA039848, BGIOSGA039849, BGIOSGA039868, BGIOSGA039874, BGIOSGA039875, BGIOSGA039876, BGIOSGA039908, BGIOSGA039916, BGIOSGA039947, BGIOSGA039963, BGIOSGA039993, BGIOSGA040000, BGIOSGA040042, BGIOSGA040044, BGIOSGA040054,
BGIOSGA040055, BGIOSGA040063, BGIOSGA040064, BGIOSGA040067, BGIOSGA040068, BGIOSGA040079, BGIOSGA040084, BGIOSGA040105, BGIOSGA040164, BGIOSGA040183, BGIOSGA040184, BGIOSGA040191, BGIOSGA040193, BGIOSGA040207, BGIOSGA040220, BGIOSGA040237, BGIOSGA040271, BGIOSGA040275, BGIOSGA040279, BGIOSGA040282, BGIOSGA040284, BGIOSGA040290, BGIOSGA040299, BGIOSGA040307, BGIOSGA040310,
BGIOSGA040317, BGIOSGA040318, BGIOSGA040319, BGIOSGA040327, BGIOSGA040332, BGIOSGA040342, BGIOSGA040356, BGIOSGA040357, BGIOSGA040364, BGIOSGA040385, BGIOSGA040386, BGIOSGA040394, BGIOSGA040399, BGIOSGA040412, BGIOSGA040426, BGIOSGA040427, BGIOSGA040439, BGIOSGA040442, BGIOSGA040460, BGIOSGA040463, BGIOSGA040466, BGIOSGA040468, BGIOSGA040470, BGIOSGA040472, BGIOSGA040473,
BGIOSGA040474, BGIOSGA040476, BGIOSGA040480, BGIOSGA040481, BGIOSGA040482, BGIOSGA040483, BGIOSGA040485, BGIOSGA040486, BGIOSGA040506, BGIOSGA040507, BGIOSGA040510, BGIOSGA040511, BGIOSGA040524, BGIOSGA040526, BGIOSGA040528, BGIOSGA040529, BGIOSGA040531, BGIOSGA040536, BGIOSGA040540, BGIOSGA040544, BGIOSGA040549, BGIOSGA040556, BGIOSGA040557, BGIOSGA040559, BGIOSGA040574,
BGIOSGA040575, BGIOSGA040582, BGIOSGA040584, BGIOSGA040586, BGIOSGA040588, BGIOSGA040593, BGIOSGA040594, BGIOSGA040601, BGIOSGA040603, BGIOSGA040606, BGIOSGA040607, BGIOSGA040608, BGIOSGA040619, BGIOSGA040620, BGIOSGA040629, BGIOSGA040633, BGIOSGA040646, BGIOSGA040660, BGIOSGA040666, BGIOSGA040668, BGIOSGA040669, BGIOSGA040671, BGIOSGA040676, BGIOSGA040680, BGIOSGA040687,
BGIOSGA040688, BGIOSGA040698, BGIOSGA040702, BGIOSGA040703, BGIOSGA040704, BGIOSGA040705, BGIOSGA040708, BGIOSGA040709, BGIOSGA040711, BGIOSGA040712, BGIOSGA040714, BGIOSGA040715, BGIOSGA040737, BGIOSGA040738, BGIOSGA040740, BGIOSGA040742, BGIOSGA040745
